Organism: Streptococcus australis ATCC 700641. Proteins placed by automatic annotation (unreviewed entries).

Sub-pathway: L-asparagine from L-aspartate (ammonia route)
Step 1 of 1: aspartate--ammonia ligase (EC 6.3.1.1). Genes: asnA (HMPREF9421_0284, E7S898)
  L-aspartate + NH4(+) + ATP = L-asparagine + AMP + diphosphate + H(+) [RHEA:11372]

Pathway: L-asparagine biosynthesis (amino-acid biosynthesis) in Streptococcus australis ATCC 700641.
